One subsystem of EMBL GEMs Comamonas granuli NBRC 101663, a genome-scale metabolic model of Comamonas granuli NBRC 101663: 4 reactions and 3 genes.
The model file names no subsystems; reactions are grouped by the subsystem or pathway that their identifiers have in BiGG, VMH, KEGG or MetaCyc, so a group may be only a fragment of its pathway.

- ATP + Deamino-NAD+ + L-Glutamine + H2O -> AMP + L-Glutamate + H+ + Nicotinamide adenine dinucleotide + Diphosphate in the cytosol. Nicotinate-mononucleotide adenylyltransferase (EC 6.3.5.1), encoded by WP_042422256.1 or WP_042424419.1.
- H2O + NMN -> Phosphate + N Ribosylnicotinamide C11H15N2O5 in the cytosol. Nicotinamide ribonucleotide phosphohydrolase (EC 3.1.3.5), encoded by WP_042424894.1.
- ATP + Nicotinate D-ribonucleoside -> ADP + H+ + Nicotinate D-ribonucleotide in the cytosol. Nicotinate D-ribonucleotide synthase (ATP) (EC 2.7.1.173), encoded by WP_042424894.1.
- H2O + Nicotinate D-ribonucleotide -> Phosphate + Nicotinate D-ribonucleoside in the cytosol. 5'-nucleotidase (EC 3.1.3.5), no gene assigned.

Subsystem: NAD Metabolism